N-acetylneuraminate metabolism in Streptomyces liliifuscus

Class: Amino-sugar metabolism. Proteins placed by automatic annotation (unreviewed entries).

Member: N-acylneuraminate cytidylyltransferase (EC 2.7.7.43). Genes: JEQ17_18235 (A0A7T7I572)
  an N-acylneuraminate + CTP = a CMP-N-acyl-beta-neuraminate + diphosphate [RHEA:11344]
